Mismatch repair - Campylobacter volucris
KEGG pathway cvo03430
Organism: Campylobacter volucris (Prokaryotes > Bacteria > Campylobacterota > Campylobacter)
Genes are placed on KEGG's reference pathway by orthology. The organism may not use every step.
Class: Genetic Information Processing > Replication and repair

Genes:
* mutS2 (CVOL_1127): DNA mismatch binding protein, MutS2 family [K07456]
* rep (CVOL_0774): ATP-dependent DNA helicase [K03657; EC 5.6.2.4]
* CVOL_1030: UvrD/REP family helicase [K03657; EC 5.6.2.4]
* xseA (CVOL_1334): exodeoxyribonuclease VII, large subunit [K03601; EC 3.1.11.6]
* xseB (CVOL_1132): exodeoxyribonuclease VII, small subunit [K03602; EC 3.1.11.6]
* recJ (CVOL_0013): single-stranded DNA-specific exonuclease [K07462; EC 3.1.-.-]
* ssb (CVOL_0928): single-stranded DNA binding protein [K03111]
* dnaE (CVOL_0864): DNA polymerase III, alpha subunit [K02337; EC 2.7.7.7]
* dnaN (CVOL_0002): DNA polymerase III, beta subunit [K02338; EC 2.7.7.7]
* dnaX (CVOL_0555): DNA polymerase III, gamma and tau subunits [K02343; EC 2.7.7.7]
* holA (CVOL_0926): DNA polymerase III, delta subunit [K02340; EC 2.7.7.7]
* holB (CVOL_0665): DNA polymerase III, delta prime subunit [K02341; EC 2.7.7.7]
* dnaQ (CVOL_1001): DNA polymerase III, epsilon subunit [K02342; EC 2.7.7.7]
* ligA (CVOL_0667): DNA ligase, NAD-dependent [K01972; EC 6.5.1.2]
